Pathway: Mismatch repair - Hydrogenimonas thermophila
KEGG pathway htm03430
Organism: Hydrogenimonas thermophila (Prokaryotes > Bacteria > Campylobacterota > Hydrogenimonas)
Genes are placed on KEGG's reference pathway by orthology. The organism may not use every step.
Class: Genetic Information Processing > Replication and repair

Genes:
- RZR91_02650: DNA mismatch repair protein [K03555]
- RZR91_03670: endonuclease MutS2 [K07456]
- RZR91_01750: 3'-5' exonuclease [K03657; EC 5.6.2.4]
- RZR91_07435: ATP-dependent helicase [K03657; EC 5.6.2.4]
- xseA (RZR91_02400): exodeoxyribonuclease VII large subunit [K03601; EC 3.1.11.6]
- xseB (RZR91_09890): exodeoxyribonuclease VII small subunit [K03602; EC 3.1.11.6]
- RZR91_03565: exonuclease domain-containing protein [K10857; EC 3.1.11.-]
- recJ (RZR91_12540): single-stranded-DNA-specific exonuclease RecJ [K07462; EC 3.1.-.-]
- RZR91_05035: single-stranded DNA-binding protein [K03111]
- dnaE (RZR91_09385): DNA polymerase III subunit alpha [K02337; EC 2.7.7.7]
- dnaN (RZR91_00010): DNA polymerase III subunit beta [K02338; EC 2.7.7.7]
- RZR91_01885: DNA polymerase III subunit gamma/tau [K02343; EC 2.7.7.7]
- RZR91_05045: DNA polymerase III subunit delta [K02340; EC 2.7.7.7]
- RZR91_05130: DNA polymerase III subunit delta' [K02341; EC 2.7.7.7]
- RZR91_01725: 3'-5' exonuclease [K02342; EC 2.7.7.7]
- RZR91_02840: 3'-5' exonuclease [K02342; EC 2.7.7.7]
- ligA (RZR91_05145): NAD-dependent DNA ligase LigA [K01972; EC 6.5.1.2]
- RZR91_07255: DNA adenine methylase [K06223; EC 2.1.1.72]
- RZR91_07370: DNA adenine methylase [K06223; EC 2.1.1.72]
